MapMan bin: Protein biosynthesis > ribosome biogenesis > small ribosomal subunit (SSU) > SSU processome > pre-40S ribosomal subunit nuclear assembly > assembly factor (RRP5)
Species: Hordeum vulgare
Database: MapMan bin assignment (PLAZA 5.0)
Identifier: 17.1.3.2.1.9
Parent bin: Protein biosynthesis > ribosome biogenesis > small ribosomal subunit (SSU) > SSU processome > pre-40S ribosomal subunit nuclear assembly

Genes assigned to this bin (2):
- Horvu_MOREX_1H01G091900
- Horvu_MOREX_1H01G396800
